One subsystem of 2529382.3 (emmamglass/ProbioticsAndWomensHealth), a genome-scale metabolic model of Enterobacter quasihormaechei: 11 reactions and 16 genes.
The model file names no subsystems; reactions are grouped by the subsystem or pathway that their identifiers have in BiGG, VMH, KEGG or MetaCyc, so a group may be only a fragment of its pathway.
Gene identifiers with a prefix, such as ppsc:EHS13_22105, appear to be sequence matches in KEGG and can belong to other species.

1. Digalactosyl-diacylglycerol galactohydrolase, EC 3.2.1.22
   2,3-Di-O-acyl-1-O-(6-O-alpha-D-galactosyl-beta-D-galactosyl)-D- glycerol + H2O <-> MGDG + alpha-D-Galactose  (cytosol)
   Genes: ppsc:EHS13_22105 or ebg:FAI37_07145

2. Triacylglycerol acylhydrolase, EC 3.1.1.3
   Triglyceride + H2O <-> 1,2-Diacyl-sn-glycerol + Fatty acid + H+  (cytosol)
   Genes: nal:B005_1947

3. D-Glyceraldehyde:Nad+ Oxidoreductase, EC 1.2.1.3
   H2O + NAD + D-Glyceraldehyde -> NADH + 2 H+ + Glycerate  (cytosol)
   Genes: bxe:Bxe_A0172

4. Phosphatidylglycerol:Membrane-Derived-Oligosaccharide-D-Glucose Glycerophosphotransferase, EC 2.7.8.20
   Diglucosyl-diacylglycerol + Phosphatidylglycerol <-> Glycerophosphoglycoglycerolipid + 1,2-Diacyl-sn-glycerol  (cytosol)
   Genes: emar:D1013_12115

5. ATP:1,2-diacylglycerol 3-phosphotransferase, EC 2.7.1.107
   1,2-Diacyl-sn-glycerol + ATP <-> 1,2-diacyl-sn-glycerol 3-phosphate + ADP + H+  (cytosol)
   Genes: pswu:SY83_02380 or rbs:RHODOSMS8_01807 or eclz:LI64_01660

6. Diacylglycerol Acylhydrolase, EC 3.1.1.3, 3.1.1.79
   H2O + 1,2-Diacyl-sn-glycerol <-> Carboxylic acid + H+ + Glyceride  (cytosol)
   Genes: nal:B005_1947

7. Monoacylglycerol Acylhydrolase, EC 3.1.1.23, 3.1.1.79
   Glyceride + H2O <-> Carboxylic acid + Glycerol + H+  (cytosol)
   Genes: sarl:SAP2_25020 or rhw:BFN03_00240 or pgp:CUJ91_13360

8. ATP:glycerol 3-phosphotransferase, EC 2.7.1.30
   ATP + Glycerol <-> ADP + H+ + Glycerol-3-phosphate  (cytosol)
   Genes: ecan:CWI88_22235

9. Glycerol:Nad+ 2-Oxidoreductase, EC 1.1.1.6
   NAD + Glycerol <-> NADH + H+ + Glycerone  (cytosol)
   Genes: syne:Syn6312_2243 or ecls:LI67_023780

10. ATP:glycerone phosphotransferase, EC 2.7.1.29
   Glycerone + ATP <-> ADP + H+ + Glycerone-phosphate  (cytosol)
   Genes: eclz:LI64_19250

11. UDPglucose:1,2-diacylglycerol 3-D-glucosyltransferase, EC 2.4.1.157, 2.4.1.336
   UDP-glucose + 1,2-Diacyl-sn-glycerol <-> Glcbeta1->3acyl2Gro + UDP  (cytosol)
   Genes: mbf:BHV42_03375

Subsystem: Glycerolipid metabolism